A KEGG organism pathway
Organism: Desulfohalobium retbaense (Prokaryotes > Bacteria > Thermodesulfobacteriota > Desulfohalobium)
Genes are placed on KEGG's reference pathway by orthology. The organism may not use every step.

Reactions
  2,4-Diamino-6-nitrotoluene <=> 2,4-Diamino-6-hydroxylaminotoluene (R08034, EC 1.2.7.4). Catalysed by anaerobic carbon-monoxide dehydrogenase iron sulfur subunit: Dret_1841; anaerobic carbon-monoxide dehydrogenase catalytic subunit: Dret_1234.
  2,4-Diamino-6-hydroxylaminotoluene <=> 2,4,6-Triaminotoluene (R08035, EC 1.8.1.22). Catalysed by dissimilatory sulfite reductase alpha subunit: dsrA (Dret_0244); dissimilatory sulfite reductase beta subunit: dsrB (Dret_0245).

The pathway described above: Nitrotoluene degradation - Desulfohalobium retbaense
KEGG pathway drt00633
Class: Metabolism > Xenobiotics biodegradation and metabolism
